Organism: Siphonobacter aquaeclarae. Proteins placed by automatic annotation (unreviewed entries).

Sub-pathway: NH(3) and pyruvate from L-alanine
Step 1 of 1: alanine dehydrogenase (EC 1.4.1.1). Genes: SAMN04488090_3809 (A0A1G9UGB6)
  L-alanine + NAD(+) + H2O = pyruvate + NH4(+) + NADH + H(+) [RHEA:18405]

Pathway: L-alanine degradation via dehydrogenase pathway (amino-acid degradation) in Siphonobacter aquaeclarae.
